EMBL GEMs Lachnoclostridium phocaeense Marseille P3177: Methylglyoxal Metabolism
Organism: Lachnoclostridium phocaeense Marseille P3177
6 reactions and 7 genes.
The model file names no subsystems; reactions are grouped by the subsystem or pathway that their identifiers have in BiGG, VMH, KEGG or MetaCyc, so a group may be only a fragment of its pathway.

reaction | equation | compartment | EC | gene rule | PMID
MGSA: Methylglyoxal synthase | Dihydroxyacetone phosphate -> Methylglyoxal + Phosphate | cytosol | 4.2.3.3 | WP_033124905.1 or WP_076777262.1 or WP_076781158.1 (can also be spontaneous) | -
ALR2: Aldose reductase (methylglyoxal) | H+ + Methylglyoxal + NADPH -> Acetol + NADP+ | cytosol | 1.1.1.- | WP_076778180.1 | -
LALDO2x: D-Lactaldehyde:NAD+ 1-oxidoreductase | H+ + Methylglyoxal + NADH -> D-Lactaldehyde + NAD+ | cytosol | 1.1.1.79 | WP_076777620.1 | -
LCARR: Lacaldehyde reductase (R-propane-1,2-diol forming) | H+ + D-Lactaldehyde + NADH <-> (R)-Propane-1,2-diol + NAD+ | cytosol | 1.1.1.77 | - | -
LGTHL: Lactoylglutathione lyase | Reduced glutathione + Methylglyoxal -> (R)-S-Lactoylglutathione | cytosol | 4.4.1.5 | WP_076778517.1 | -
GLYOX: Hydroxyacylglutathione hydrolase | H2O + (R)-S-Lactoylglutathione -> Reduced glutathione + H+ + D-Lactate | cytosol | 3.1.2.6 | WP_076777090.1 | -